# Styrene degradation - Empedobacter stercoris
KEGG pathway este00643
Organism: Empedobacter stercoris (Prokaryotes > Bacteria > Bacteroidota > Empedobacter)
The steps and any description are KEGG's general ones. This genome's genes are matched to them by orthology.
Class: Metabolism > Xenobiotics biodegradation and metabolism

## Reactions
* Homogentisate => 4-Maleylacetoacetate. Homogentisate + Oxygen <=> 4-Maleylacetoacetate (R02519, EC 1.13.11.5). Catalysed by homogentisate 1,2-dioxygenase: HNV03_05620.
* 4-Fumarylacetoacetate => Fumarate + Acetoacetate. Acetoacetate + Fumarate <=> 4-Fumarylacetoacetate + H2O (R01364, EC 3.7.1.2). Catalysed by fumarylacetoacetate (FAA) hydrolase: HNV03_05720.
